# Cell cycle organisation > mitosis and meiosis > chromosome segregation > centromere assembly and maintenance > centromere maintenance factor (GIP)

Organism: Marchantia polymorpha
Source: MapMan bin assignment (PLAZA 5.0)

Genes assigned to this bin (1):
- Mapoly0109s0047

Identifier: 13.3.2.2.2
Parent bin: Cell cycle organisation > mitosis and meiosis > chromosome segregation > centromere assembly and maintenance
